Pathway: Propanoate metabolism - Mesomycoplasma lagogenitalium
KEGG pathway mlag00640
Organism: Mesomycoplasma lagogenitalium (Prokaryotes > Bacteria > Mycoplasmatota > Mesomycoplasma)
Projected from a reference pathway through KEGG orthologs, so not all of it need apply to this organism.
Only part of this genome's gene assignments is listed here.
Class: Metabolism > Carbohydrate metabolism

## Reactions
- Enzyme N6-(dihydrolipoyl)lysine => Enzyme N6-(lipoyl)lysine. Enzyme N6-(dihydrolipoyl)lysine + NAD+ <=> Enzyme N6-(lipoyl)lysine + NADH + H+ (R07618, EC 1.8.1.4). Catalysed by dihydrolipoyl dehydrogenase: lpdA (QEG99_00980).
- Propanoate <=> Propanoyl phosphate. ATP + Propanoate <=> ADP + Propanoyl phosphate (R01353, EC 2.7.2.1). Catalysed by acetate kinase: QEG99_02370.
